[NiFe] hydrogenase maturation in Rhodothermus profundi

Class: Protein modification. Proteins placed by automatic annotation (unreviewed entries).

Member. Genes: SAMN04488087_0876 (A0A1M6RJY0)
  C-terminal L-cysteinyl-[HypE protein] + carbamoyl phosphate + ATP + H2O = C-terminal S-carboxamide-L-cysteinyl-[HypE protein] + AMP + phosphate + diphosphate + H(+) [RHEA:55636]
